Cationic antimicrobial peptide (CAMP) resistance - Sphingopyxis terrae subsp. terrae
KEGG pathway ster01503
Organism: Sphingopyxis terrae subsp. terrae (Prokaryotes > Bacteria > Alphaproteobacteria > Sphingopyxis)
Projected from a reference pathway through KEGG orthologs, so not all of it need apply to this organism.
Class: Human Diseases > Drug resistance: antimicrobial

Cationic antimicrobial peptides (CAMPs) play an important role in host defense against microbial infection and are key components of the innate immune response. These are found among all classes of life ranging from prokaryotes to humans. In addition to the natural peptides, thousands of synthetic variants have been produced. CAMPs weaken the integrity of the bacterial inner and outer membranes and subsequently kill bacterial cells. On the other hand, bacteria have developed a number of mechanisms against CAMPs. These resistance mechanisms include decreased affinity to CAMPs by substitution of anionic cell surface constituents with cationic molecules; biosynthesis and crosslinking of cell envelope components; external trapping mechanisms that bind or neutralize the CAMPs by direct secretion of proteins, or the release of CAMPs binding molecules from the host cell surface; membrane efflux pumps; and production of peptidases.

## Interactions and regulation (reference wiring, genes placed by orthology)
  AOA14_12150 [acrA]/AOA14_14380 [acrA] binds AOA14_06605 [acrB] group (AOA14_06605 [acrB], AOA14_09765 [acrB], AOA14_12155 [acrB], AOA14_14385 [acrB]).
  The complex of AOA14_12150 [acrA]/AOA14_14380 [acrA] + AOA14_06605 [acrB] group binds AOA14_06800 [tolC]/AOA14_14360 [tolC]/AOA14_16000 [tolC].

## Genes
  AOA14_06090: N-acetylmuramoyl-L-alanine amidase [K01448; EC 3.5.1.28]
  AOA14_08295: protease [K04771; EC 3.4.21.107]
  AOA14_05515: peptidylprolyl isomerase [K03767; EC 5.2.1.8]
  AOA14_09770: hemolysin
  AOA14_12150: secretion protein HylD [K03585]
  AOA14_14380: RND transporter [K03585]
  AOA14_06605: ABC transporter permease [K18138]
  AOA14_09765: multidrug transporter [K18138]
  AOA14_12155: transporter [K18138]
  AOA14_14385: multidrug transporter AcrB [K18138]
  AOA14_06800: hypothetical protein [K12340]
  AOA14_14360: hypothetical protein [K12340]
  AOA14_16000: hypothetical protein [K12340]
  AOA14_09455: hypothetical protein [K14205; EC 2.3.2.3]
